# Lipid metabolism > lipid droplet-associated activities > lipid droplet biogenesis factor (SEIPIN)

Organism: Oryza sativa ssp. japonica
Source: MapMan bin assignment (PLAZA 5.0)

Genes assigned to this bin (2):
- LOC4347686 (seipin-2)
- LOC4351504 (seipin-1)

Identifier: 5.9.1
Parent bin: Lipid metabolism > lipid droplet-associated activities
